# Favolaschia calocera CIRM-BRFM 2984 v1.0 (Favcal1_2)

Carbohydrate-active enzymes of this genome, by CAZy family (JGI protein ids).
Taxonomy ID: 181918
Lineage: cellular organisms; Eukaryota; Opisthokonta; Fungi; Dikarya; Basidiomycota; Agaricomycotina; Agaricomycetes; Agaricomycetidae; Agaricales; Marasmiineae; Mycenaceae; Favolaschia
PMID: 38434106
Glycoside Hydrolases (GH) in 598 proteins; GlycosylTransferases (GT) in 154 proteins; Polysaccharide Lyases (PL) in 30 proteins; Carbohydrate Esterases (CE) in 71 proteins; Auxiliary Activitys (AA) in 224 proteins; Carbohydrate-Binding Modules (CBM) in 187 proteins

GH1 (4): 2491521; 2712360; 2957666; 3305956
GH2 (9): 2657122; 2651295; 2502723; 2532063; 1629780; 2830906; 2860840; 3577007; 3343868
GH3 (25): 1853674; 2556691; 2729087; 2537375; 2599512; 2858579; 2959454; 2851811; 2832989; 2923120; 2870957; 2983601; 3118672; 3175790; 3098049; 3342713; 3396239; 68792; 3342715; 339791; 3576985; 3466033; 3311489; 3263732; 3376159
GH5 (34): 1873433; 1460696; 2608493; 240509; 1017161; 2746126; 2634908; 1295722; 2924259; 2847179; 2869779; 2920750; 2861429; 2883392; 2832484; 2866979; 2891292; 2821482; 3089156; 3168163; 3079675; 3183536; 2983227; 3249726; 3301591; 3411247; 3362699; 3400519; 3507126; 3411255; 3313603; 3312124; 3386938; 3460105
GH5+GT58 (1): 3400586
GH7 (6): 2525287; 2910533; 3192859; 3298749; 3301316; 3326508
GH7+CBM1 (6): 2639831; 2523846; 2741681; 3352969; 3595874; 3251780
GH9 (1): 2830434
GH10 (1): 3572286
GH10+CBM1 (3): 1738756; 2838815; 3565557
GH11 (4): 2516391; 2551557; 3308781; 374572
GH11+CBM1 (1): 2600498
GH12 (10): 175203; 2599045; 2545348; 2417722; 2638772; 2859363; 3287357; 478448; 503331; 3294675
GH13 (20): 2581297; 2521796; 2552659; 2581217; 2521801; 2810001; 2826675; 2920962; 2954702; 3144747; 3102488; 3124545; 3154347; 3180291; 3236844; 64924; 3381130; 3251996; 464566; 689455
GH13+CBM20 (6): 2664802; 2510467; 1452641; 3154329; 3386189; 3303189
GH13+CBM20+CBM20 (5): 2602128; 2955839; 2909357; 3305471; 3491985
GH13+GH133 (2): 2930255; 866044
GH13+GT5 (1): 2997938
GH15 (1): 2861289
GH15+CBM20 (2): 2628487; 3307452
GH15+CBM20+CBM20 (1): 1874328
GH16 (48): 2598205; 2508367; 162501; 1194176; 1454282; 2507361; 2539997; 2901051; 2957253; 2919974; 2953309; 2870020; 2840191; 2878915; 2924945; 2876432; 2869294; 2825672; 2956139; 2867823; 2870016; 2837226; 2901357; 3084100; 3181422; 3176731; 2999050; 3195574; 3084034; 3084056; 3084078; 3084122; 3170531; 3387080; 3382979; 3388832; 3307559; 3546886; 3320141; 3532678; 3484230; 3342216; 3344214; 3307913; 3303071; 3305577; 3389174; 3304412
GH17 (3): 2700776; 2918673; 3303039
GH18 (20): 2507955; 1275733; 2729365; 1179913; 2495683; 1584759; 2831836; 2833025; 2910881; 2784858; 2841897; 2841827; 3226528; 2982312; 3188816; 3303073; 814511; 3291474; 3305575; 3303767
GH18+CBM5 (3): 2773468; 1643487; 3181713
GH18+CBM5+CBM5 (1): 2491404
GH20 (7): 1761975; 2875159; 2957439; 2980383; 3062753; 3197020; 3307050
GH23 (1): 1714283
GH24 (2): 2776190; 3536565
GH25 (2): 2508789; 2801812
GH27 (4): 182360; 2881548; 3070996; 3037612
GH27+CBM35 (2): 3065424; 3480655
GH27+CBMnc (3): 2959602; 3087163; 3619769
GH28 (24): 1094820; 1633457; 2557639; 2765359; 182717; 1874177; 2502332; 2954753; 2845131; 2874697; 2819386; 2950853; 2783961; 2908940; 308171; 3164551; 3004406; 3004400; 3336519; 3390901; 3415597; 3314551; 3316452; 476173
GH29 (6): 1189884; 2633462; 2880579; 2880691; 2875516; 3258832
GH30 (8): 2375690; 2904192; 2968621; 3239364; 3253216; 3326545; 934167; 885050
GH30+CBM1 (2): 2982470; 3360448
GH31 (8): 187950; 1373596; 2719090; 2953983; 2916116; 2999234; 3326385; 3304177
GH32 (4): 2507338; 3328634; 3319875; 3286445
GH35 (25): 2575153; 2600814; 2600810; 2633903; 2626187; 2600812; 2581173; 2635426; 2600816; 2635431; 2540008; 2715698; 2600808; 2849024; 2867786; 3166381; 3014020; 3025783; 3201957; 2987447; 3174646; 3308635; 3274910; 3399674; 830653
GH37 (5): 2619372; 2922539; 3044496; 2994350; 3306875
GH38 (8): 2519232; 2584565; 2571760; 2850750; 2940229; 3047683; 3216757; 951612
GH39 (2): 2634418; 2679661
GH43 (13): 2505899; 2557113; 186180; 2858032; 2892053; 2847620; 2937431; 3202148; 3028135; 3228232; 3399834; 3306009; 3403083
GH43+CBM35 (4): 185693; 2957260; 3084028; 3302155
GH43+CBM91 (2): 3474620; 3390923
GH43+CBMnc (1): 2882314
GH44 (2): 3174118; 3244763
GH45 (3): 2521634; 1595799; 2556409
GH47 (22): 2533163; 1623438; 2613887; 2697255; 2574817; 2924785; 2837611; 2830738; 2827785; 2891232; 2827834; 2951839; 3026544; 3026480; 2985837; 3411841; 3385814; 3618534; 373511; 64705; 3257316; 3388958
GH51 (6): 2819593; 3413712; 3388523; 3433988; 963497; 3439299
GH53 (1): 314779
GH54+CBM42 (5): 1064070; 1142328; 3618414; 77503; 3343176
GH55 (3): 2955173; 2861253; 3205332
GH55+GH55 (1): 2531454
GH62+CBM1 (2): 2875150; 2980376
GH63 (1): 2954074
GH67 (1): 3179126
GH71 (15): 2687615; 1862051; 2497551; 2493203; 2794386; 2851486; 2953049; 2880049; 2900009; 3126471; 3237223; 3216312; 3149694; 3164380; 3390172
GH72+CBM43 (4): 2671394; 2874176; 3215377; 3267591
GH74+CBM1 (1): 3250040
GH75 (11): 2572226; 2586624; 2524712; 2587554; 2572096; 2524873; 2795139; 3344351; 3325959; 3335623; 3336820
GH76 (4): 1165819; 2842932; 2826255; 3048945
GH78 (6): 2614768; 2574669; 2775598; 2918362; 3113418; 473884
GH79 (14): 2557196; 2539412; 2741116; 2608770; 2495754; 2920367; 2826218; 2863936; 2852350; 2903724; 3181321; 794655; 3313146; 3503236
GH79+GH79+GH79 (1): 2530271
GH81+CBM92 (1): 607245
GH85 (1): 2852203
GH88 (1): 605807
GH92 (21): 2558471; 2558403; 2605417; 2654819; 2565641; 2646891; 2528002; 2942097; 2859660; 2795606; 2951892; 2851581; 2848852; 2859321; 3083469; 3191653; 3191655; 3610787; 3525487; 3306792; 3388291
GH93 (1): 3038736
GH95 (4): 2859800; 3218706; 3616082; 3593784
GH105 (3): 2677605; 3306040; 3563331
GH115 (2): 152252; 2873960
GH125 (2): 2499492; 3101500
GH128 (24): 2386660; 2605086; 2573415; 2729618; 2363367; 2543365; 2363407; 2750014; 2550150; 2495638; 2869913; 2910816; 2846364; 2937856; 2859512; 2830335; 3182342; 3493218; 3315427; 3321672; 3311628; 3336814; 3336518; 3265152
GH131+CBM1 (1): 2869199
GH135 (7): 2908645; 2932393; 2841104; 3314586; 3513514; 603600; 3350777
GH152 (21): 2767845; 1313673; 1630877; 2525627; 186333; 2633943; 2889350; 2794878; 2800457; 2850781; 2982108; 3132874; 2971541; 311151; 3320460; 3303639; 3394689; 3259119; 3558421; 3387076; 3558432
GH154 (1): 3313584
GH195 (3): 2491582; 2895265; 3027180
GHnc (18): 2605369; 1718021; 2829201; 2873632; 2925444; 2985018; 2982060; 3103416; 2982207; 3265711; 3431270; 3594045; 3396785; 3316895; 3341622; 3400504; 3251759; 3581671
GT1 (20): 2603657; 2574666; 2909639; 2839532; 2864658; 2868648; 2892181; 2859826; 2921950; 3179342; 3027970; 3228493; 3164317; 3447368; 3339827; 3325130; 3321824; 3348674; 3449885; 3325149
GT2 (26): 2413230; 2716602; 2682646; 2692662; 2588871; 2661574; 2925166; 2842188; 2805980; 2842083; 2820469; 2864603; 2859878; 3177188; 3216384; 3393287; 3512132; 3316691; 3350587; 3383853; 3252402; 3316374; 3419216; 3384754; 3424381; 3380175
GT3 (1): 2634303
GT4 (10): 2544167; 1228980; 2889820; 2954451; 3043398; 3127182; 3596107; 3602464; 3287599; 3303514
GT8 (7): 2531592; 2902043; 2822587; 2844476; 2822237; 2999599; 3373930
GT15 (14): 2628416; 1752966; 2879070; 2857167; 2898866; 2910561; 2997974; 3285954; 3411529; 3255908; 3345341; 336686; 3393651; 3252980
GT17 (1): 2680288
GT20 (4): 2878730; 2825711; 3391149; 3313117
GT21 (1): 2824065
GT22 (4): 2497682; 2821376; 2903440; 735191
GT24 (1): 2616617
GT31 (1): 2675762
GT32 (1): 3383959
GT33 (1): 3419609
GT35 (2): 2984023; 2982973
GT39 (5): 2690799; 2724327; 2852071; 2919900; 3392772
GT47 (1): 2619747
GT48 (6): 1415896; 105520; 2800476; 311001; 3389987; 3397980
GT49 (1): 3304004
GT50 (1): 3352720
GT57 (2): 2830582; 3387812
GT59 (1): 3383175
GT66 (2): 3590730; 3352696
GT69 (6): 2600559; 2588222; 2878402; 2890744; 304282; 548464
GT76 (1): 2594249
GT90 (3): 1782504; 2682177; 3172514
GTnc (29): 2539201; 1250303; 1425847; 1640813; 2603710; 2511956; 274221; 1076949; 2615514; 2868430; 2918474; 2868255; 2819544; 2867836; 2911502; 2857405; 2864491; 2857561; 2874282; 3113750; 2981304; 3056459; 3596157; 3306328; 3412542; 3304925; 3384571; 3322462; 3398868
PL1 (5): 2800334; 2888604; 2829898; 2827514; 3026907
PL4 (2): 2868169; 496578
PL8 (3): 2682427; 1323972; 2823008
PL14 (5): 1110452; 2505346; 2696336; 2839757; 610178
PL26 (1): 2831982
PL35 (4): 1590232; 2904547; 3364776; 3339675
PL38 (9): 1660410; 2693424; 2891092; 2910921; 3133408; 324331; 3179259; 3383004; 657270
PL42 (1): 2518012
CE1 (1): 3523980
CE1+CBM1 (2): 2689816; 3304233
CE4 (19): 2550108; 2614398; 2695909; 159908; 2825144; 2900824; 2952245; 2918584; 2804759; 3176716; 3181432; 3176568; 3308375; 3508492; 3308301; 491109; 3388854; 3508506; 3310920
CE4+CBM13 (3): 2873570; 2957216; 3343158
CE5 (2): 1460692; 2846825
CE5+CBM1 (1): 2571
CE8 (9): 2575141; 181926; 2581185; 2870760; 2960149; 2924142; 2871722; 3187668; 3306989
CE9 (1): 2841824
CE12 (1): 785275
CE15 (2): 2930044; 3020363
CE15+CBM1 (1): 476624
CE16 (7): 1192377; 2906564; 2860448; 2869243; 2905365; 3078512; 3108634
CEnc (15): 2939274; 2890645; 2932230; 3128765; 3126251; 3102067; 3108834; 3201574; 3290450; 3532041; 3492468; 329899; 3305046; 3409838; 3278336
AA1 (31): 1763286; 1659165; 2512166; 2601435; 2513301; 2681668; 2615579; 2729631; 2648321; 1351249; 2530428; 2892446; 2873473; 2837194; 3193809; 3027679; 3193803; 3179228; 2982123; 2984964; 3243834; 3592670; 515024; 3447185; 3315056; 3260782; 326588; 3409885; 876482; 596402; 830143
AA2 (16): 1452862; 1377393; 1763345; 1040341; 2515529; 2922025; 3177631; 3246031; 3170983; 3201568; 3164373; 3255314; 329797; 3594390; 3256659; 3456419
AA3 (125): 1720466; 2616361; 2501585; 2646794; 2555593; 2681576; 2600602; 2601847; 2511465; 1370404; 1703440; 2525583; 2521300; 2565531; 2603789; 1302972; 2721217; 2663087; 2599688; 1307252; 2585444; 2661539; 1120643; 1657896; 2770009; 2775339; 2454724; 2539288; 1351965; 1829463; 2846055; 2860344; 2790257; 2889013; 2848057; 2923594; 2888500; 2922066; 2794937; 2844051; 2932967; 2922014; 2841990; 2873656; 2925010; 2849445; 2863004; 2961354; 3003321; 3235065; 3143398; 305218; 3085049; 3117696; 3003392; 3191012; 3070566; 3154306; 3175708; 3120644; 3178657; 3212432; 3167327; 3040074; 3126235; 3098143; 3201857; 3049460; 3234619; 3127298; 3193653; 3123429; 3016251; 3069749; 3116792; 2983108; 3237579; 3178729; 3214287; 2981404; 3171392; 3079460; 3070561; 3127730; 3292585; 3386828; 3465849; 3315221; 3272896; 75747; 3504318; 3265322; 3428833; 3557194; 3496998; 3255646; 897499; 3376985; 892723; 3465656; 493540; 3404580; 3470280; 3438257; 3552330; 3575633; 3451840; 3344386; 3616295; 3386826; 3373878; 3391667; 3492446; 3391248; 3411139; 3386926; 3407556; 3375278; 3557201; 3333853; 3255633; 3313389; 3605775; 3319966; 3294989
AA5 (18): 2539772; 174028; 1856353; 2682978; 2630910; 2634058; 2889480; 2830538; 2925863; 2942417; 3191743; 2984566; 3326357; 3551778; 3274476; 531189; 3262674; 540041
AA6 (2): 2861481; 3388246
AA7 (5): 2498723; 973740; 497939; 820386; 3349934
AA8+AA3 (1): 1642230
AA9 (11): 2514838; 1866832; 2868898; 2926581; 3038875; 3212109; 3265795; 3449041; 3384993; 3308449; 598781
AA9+CBM1 (6): 2765264; 2521926; 2873832; 3216607; 3083565; 3305147
AA12 (3): 2918826; 2922561; 2994327
AA14 (3): 2910054; 2918757; 2919543
AA16 (1): 32154
CBM1 (4): 1037591; 2411550; 1741; 3335304
CBM1+CE16 (2): 3322420; 3547774
CBM1+CE3 (5): 2579600; 288684; 3154302; 3602704; 3465501
CBM1+GH10 (2): 2501145; 3515199
CBM1+GH28 (1): 923581
CBM1+GH3 (3): 2743540; 717500; 831306
CBM1+GH5 (12): 1319908; 2755280; 2520897; 2805711; 3170716; 3414458; 3395876; 416292; 3401153; 3322480; 621296; 3401163
CBM1+GH6 (2): 78591; 537059
CBM12 (1): 2840791
CBM13 (23): 2413701; 1600508; 2872841; 2849858; 2849585; 3219041; 3235993; 3211514; 3207626; 3180249; 3207569; 3234589; 3373533; 3380174; 65734; 804857; 3369370; 3350586; 577778; 3348936; 716120; 547780; 3590287
CBM13+AA7 (1): 2924229
CBM13+CBM13 (16): 2498996; 1956252; 1356778; 2651686; 1365935; 2638596; 2498702; 2891152; 3219236; 320446; 3195861; 347421; 3330024; 3307653; 3317671; 3253502
CBM18+CBM18+GH18 (7): 2638662; 2616108; 2850467; 2902374; 2850491; 3275069; 3291856
CBM18+GH16 (1): 3433081
CBM21 (5): 2756465; 2577452; 1086719; 2542934; 3183692
CBM48 (1): 2829612
CBM48+GH13 (2): 2493597; 1486539
CBM50 (2): 612925; 3326417
CBM50+CBM50 (3): 1298758; 1311455; 2982354
CBM50+CBM50+CBM50 (1): 2540843
CBM50+CBM50+CBM50+CBM50+CBM50 (1): 2908659
CBM50+CBM50+CBM50+CBM50+CBM50+CBM50+CBM50+CBM50 (4): 2661607; 3003090; 3360655; 3385811
CBM50+CBM50+CBM50+CBM50+CBM50+CBM50+CBM50+CBM50+CBM50 (1): 2696023
CBM52+CBM52 (1): 1708576
CBM67 (12): 2768140; 1881345; 1114761; 2871967; 2829312; 2812115; 3195694; 3172021; 3177029; 3175157; 3245389; 3258861
CBM67+CBM67 (4): 178107; 1578904; 2960362; 2871925
CBM67+CBM67+GH78 (1): 3187196